C5-Branched dibasic acid metabolism - Cynara cardunculus var. scolymus (artichoke)
KEGG pathway ccav00660
Organism: Cynara cardunculus var. scolymus (artichoke) (Eukaryotes > Plants > Eudicots > Daisy family)
Derived from the reference map by orthology, which does not show that the pathway is active here.
Class: Metabolism > Carbohydrate metabolism

## Isoleucine biosynthesis, pyruvate => 2-oxobutanoate (module M00535, partly present)
1) Pyruvate => (R)-2-Methylmalate. Reaction R07399. No gene is listed for this step.
2) (R)-2-Methylmalate <=> 2-Methylmaleate. (R)-2-Methylmalate <=> 2-Methylmaleate + H2O (R03896, EC 4.2.1.35). Catalysed by 3-isopropylmalate/(R)-2-methylmalate dehydratase large subunit: 112520423, 112520424; 3-isopropylmalate/(R)-2-methylmalate dehydratase small subunit: 112499716.
3) 2-Methylmaleate <=> D-erythro-3-Methylmalate. 2-Methylmaleate + H2O <=> D-erythro-3-Methylmalate (R03898, EC 4.2.1.35). Catalysed by 3-isopropylmalate/(R)-2-methylmalate dehydratase large subunit: 112520423, 112520424; 3-isopropylmalate/(R)-2-methylmalate dehydratase small subunit: 112499716.
4) D-erythro-3-Methylmalate <=> 2-Oxobutanoate. 2-Oxobutanoate + CO2 + NADH + H+ <=> D-erythro-3-Methylmalate + NAD+ (R00994, EC 1.1.1.85). Catalysed by 3-isopropylmalate dehydrogenase: 112506137, 112506584.

## Further reactions
  Pyruvate => (S)-2-Acetolactate. (S)-2-Acetolactate + CO2 <=> 2 Pyruvate (R00226, EC 2.2.1.6). Catalysed by acetolactate synthase I/II/III large subunit: 112509320; acetolactate synthase I/III small subunit: 112512854, 112524658.
